Pyruvate fermentation in Gloeothece citriformis PCC 7424

Class: Fermentation. Proteins placed by automatic annotation (unreviewed entries).

Sub-pathway: formate from pyruvate
Step 1 of 1: formate C-acetyltransferase (EC 2.3.1.54). Genes: PCC7424_2838 (B7K8P6)
  formate + acetyl-CoA = pyruvate + CoA [RHEA:11844]
